One subsystem of EMBL GEMs Leptospira biflexa serovar Patoc strain Patoc 1 Paris, a genome-scale metabolic model of Leptospira biflexa serovar Patoc strain Patoc 1 Paris: 6 reactions and 2 genes.
The model file names no subsystems; reactions are grouped by the subsystem or pathway that their identifiers have in BiGG, VMH, KEGG or MetaCyc, so a group may be only a fragment of its pathway.

1. 2hh24dd hydratase
   H2O + 2-Hydroxyhepta-2-4-dienedioate => 4-Hydroxy-2-ketopimelate  (cytosol)

2. 4h2kpi Lyase, EC 4.1.2.52
   4-Hydroxy-2-ketopimelate => Pyruvate + Succinic semialdehyde  (cytosol)

3. 4 hydroxyphenylacetate 3 monooxygenase nadh, EC 1.14.14.9
   H+ + NADH + O2 + 4-Hydroxyphenylacetate => H2O + NAD+ + 3-4-Dihydroxyphenylacetate  (cytosol)
   Genes: WP_012389652.1

4. 3 4 dihydroxyphenylacetate 2 3 dioxygenase, EC 1.13.11.15
   O2 + 3-4-Dihydroxyphenylacetate => H+ + 2-Hydroxy-5-carboxymethylmuconate-Semialdehyde  (cytosol)
   Genes: WP_012388411.1

5. 4 carboxy 2 hydroxymuconate 6 semialdehyde dehydrogenase, EC 1.2.1.60
   H2O + NAD+ + 2-Hydroxy-5-carboxymethylmuconate-Semialdehyde => 2 H+ + NADH + 5-Carboxymethyl-2-hydroxymuconate  (cytosol)

6. 5 carboxymethyl 2 hydroxymuconate delta isomerase, EC 5.3.3.10
   5-Carboxymethyl-2-hydroxymuconate => 5-Carboxy-2-oxohept-3-enedioate  (cytosol)

Genes: WP_012388411.1, WP_012389652.1

Subsystem: 4 hydroxyphenylacetate catabolism